Constitutive androstane receptor pathway
Mus musculus pathway, WikiPathways WP2875
This pathway was inferred from Homo sapiens pathway WP2875.gpml (WP2875_r141123) with a 86.0% conversion rate.
Classified as: signaling pathway

The Constitutive Androstane Receptor (CAR) is a nuclear receptor and functions as a sensor for xenobiotics. It regulates transcription of genes encoding proteins in metabolism and excretion of xenobiotics.

Proteins on this pathway have targeted assays available via the CPTAC Assay Portal.

Steps of the pathway:
- Ligand binds Nr1i3
- Nr1i3:Hsp90aa1:Dnajc7 complex => Nr1i3:Ligand complex + Hsp90aa1:Dnajc7 complex
- Nr1i3:Ligand complex -> PBREM (Rxra:Nr1i3:Ligand complex) (with Rxra [nucleus])

Also drawn, without a connecting line: (Abcb1b, Abcc2 (Gm10768), Abcc3); (Ugt1a1, Ugt1a5, Ugt1a6a, Ugt1a8, UGT1A3); Coregulators (Ncoa6, Sp1, Ncoa1, Ppargc1a, Ncoa2, Smc1a); (CYP2C9, Cyp2a5, CYP2C19, GSTA2, Cyp3a13, CYP2B6); (Cyp4a32, Sult5a1, Sult2a6, Alas1, Ehhadh, Foxo1); Ptpa

Gene products (27): Nr1i3, Rxra, Ptpa, Hsp90aa1, Dnajc7, Ncoa6, Sp1, Ncoa1, Ppargc1a, Ncoa2, Smc1a, Abcb1b, Ugt1a1, Gm10768, Cyp2a5, Cyp4a32, Sult5a1, Gsta2, Cyp3a13, Sult2a6, Alas1, Ehhadh, Abcc3, Ugt1a5, Ugt1a6a, Ugt1a8, Foxo1

Small molecules: Ligand

Diagram labels: CAR target genes; Phase 2 metabolism; Multi-drug resistance; Other; Drug and steroid metabolism; TATA box
Notes on components:
- Nr1i3: nuclear receptor subfamily 1, group I, member 3
- Rxra: retinoid X receptor, alpha
- Ptpa: plays a role in translocation of CAR
- Hsp90aa1: heat shock protein 90kDa alpha (cytosolic), class A member 1
- Dnajc7: DnaJ (Hsp40) homolog, subfamily C, member 7
- Ncoa6: nuclear receptor coactivator 6
- Sp1: Sp1 transcription factor
- Ncoa1: nuclear receptor coactivator 1
- Ppargc1a: peroxisome proliferator-activated receptor gamma, coactivator 1 alpha
- Ncoa2: nuclear receptor coactivator 2
- Smc1a: structural maintenance of chromosomes 1A
- CYP2C9: cytochrome P450, family 2, subfamily C, polypeptide 9
- Abcb1b: ATP-binding cassette, sub-family B (MDR/TAP), member 1
- Abcc2 (Gm10768): ATP-binding cassette, sub-family C (CFTR/MRP), member 2
- Cyp2a5: cytochrome P450, family 2, subfamily A, polypeptide 6
- CYP2C19: cytochrome P450, family 2, subfamily C, polypeptide 19
- Sult5a1: during fasting
- GSTA2: glutathione S-transferase alpha 2
- Cyp3a13: cytochrome P450, family 3, subfamily A, polypeptide 5
- Cyp3a13: cytochrome P450, family 3, subfamily A, polypeptide 4
- CYP2B6: cytochrome P450, family 2, subfamily B, polypeptide 6
- Abcc3: ATP-binding cassette, sub-family C (CFTR/MRP), member 3
Literature for components:
- Rxra: PMID 15610735, 11803135
- CYP2C9: PMID 18288955
- Abcb1b: PMID 12611900
- Ugt1a1: PMID 11343253
- Abcc2 (Gm10768): PMID 15581595
- Cyp2a5: PMID 12611900
- Cyp4a32: PMID 15581595
- CYP2C19: PMID 18288955
- Sult5a1: PMID 15004031
- GSTA2: PMID 12611900
- Cyp3a13: PMID 18288955
- Sult2a6: PMID 17595319
- Alas1: PMID 12611900
- Ehhadh: PMID 15581595
- CYP2B6: PMID 18288955
- Abcc3: PMID 15581595
- Ugt1a5: PMID 21420387
- Ugt1a6a: PMID 21420387
- Ugt1a8: PMID 21420387
- UGT1A3: PMID 21420387
- Foxo1: PMID 15340055
References:
- Smoak KA et al. (2004) Mechanisms of glucocorticoid receptor signaling during inflammation. Mech Ageing Dev. PMID 15541765
- Drocourt L et al. (2002) Expression of CYP3A4, CYP2B6, and CYP2C9 is regulated by the vitamin D receptor pathway in primary human hepatocytes. J Biol Chem. PMID 11991950
- Pascussi JM et al. (2003) The expression of CYP2B6, CYP2C9 and CYP3A4 genes: a tangle of networks of nuclear and steroid receptors. Biochim Biophys Acta. PMID 12573484
- Weiss C et al. (2005) TCDD induces c-jun expression via a novel Ah (dioxin) receptor-mediated p38-MAPK-dependent pathway. Oncogene. PMID 15897893
- Gao H et al. (2008) Genome-wide identification of estrogen receptor alpha-binding sites in mouse liver. Mol Endocrinol. PMID 17901129
- Echchgadda I et al. (2007) The xenobiotic-sensing nuclear receptors pregnane X receptor, constitutive androstane receptor, and orphan nuclear receptor hepatocyte nuclear factor 4alpha in the regulation of human steroid-/bile acid-sulfotransferase. Mol Endocrinol. PMID 17595319
- Rochette-Egly C et al. (2009) Dynamic and combinatorial control of gene expression by nuclear retinoic acid receptors (RARs). Nucl Recept Signal. PMID 19471584
- Wang JC et al. (2004) Chromatin immunoprecipitation (ChIP) scanning identifies primary glucocorticoid receptor target genes. Proc Natl Acad Sci U S A. PMID 15501915
- Maglich JM et al. (2003) Identification of a novel human constitutive androstane receptor (CAR) agonist and its use in the identification of CAR target genes. J Biol Chem. PMID 12611900
- Timsit YE et al. (2007) CAR and PXR: the xenobiotic-sensing receptors. Steroids. PMID 17284330
- Köhle C et al. (2007) Coordinate regulation of Phase I and II xenobiotic metabolisms by the Ah receptor and Nrf2. Biochem Pharmacol. PMID 17266942
- Han S et al. (2009) Mechanism of vitamin D receptor inhibition of cholesterol 7alpha-hydroxylase gene transcription in human hepatocytes. Drug Metab Dispos. PMID 19106115
- Weiss C et al. (2008) TCDD deregulates contact inhibition in rat liver oval cells via Ah receptor, JunD and cyclin A. Oncogene. PMID 17952121
- Sugatani J et al. (2001) The phenobarbital response enhancer module in the human bilirubin UDP-glucuronosyltransferase UGT1A1 gene and regulation by the nuclear receptor CAR. Hepatology. PMID 11343253
- Rodríguez-Sosa M et al. (2005) Over-production of IFN-gamma and IL-12 in AhR-null mice. FEBS Lett. PMID 16289099
- Jeon MS et al. (2000) The murine IL-2 promoter contains distal regulatory elements responsive to the Ah receptor, a member of the evolutionarily conserved bHLH-PAS transcription factor family. J Immunol. PMID 11120824
- Handschin C et al. (2005) Regulatory network of lipid-sensing nuclear receptors: roles for CAR, PXR, LXR, and FXR. Arch Biochem Biophys. PMID 15581595
- Hashimoto K et al. (2011) Crosstalk of thyroid hormone receptor and liver X receptor in lipid metabolism and beyond [Review]. Endocr J. PMID 21908933
- Lindsey S et al. (2011) The aryl hydrocarbon receptor (AHR) transcription factor regulates megakaryocytic polyploidization. Br J Haematol. PMID 21226706
- Kodama S et al. (2004) Nuclear receptors CAR and PXR cross talk with FOXO1 to regulate genes that encode drug-metabolizing and gluconeogenic enzymes. Mol Cell Biol. PMID 15340055
- Gadaleta RM et al. (2010) Bile acids and their nuclear receptor FXR: Relevance for hepatobiliary and gastrointestinal disease. Biochim Biophys Acta. PMID 20399894
- Marchand A et al. (2005) 2,3,7,8-Tetrachlorodibenzo-p-dioxin induces insulin-like growth factor binding protein-1 gene expression and counteracts the negative effect of insulin. Mol Pharmacol. PMID 15496506
- Krogsdam AM et al. (2002) Nuclear receptor corepressor-dependent repression of peroxisome-proliferator-activated receptor delta-mediated transactivation. Biochem J. PMID 11903058
- Tachibana K et al. (2005) Gene expression profiling of potential peroxisome proliferator-activated receptor (PPAR) target genes in human hepatoblastoma cell lines inducibly expressing different PPAR isoforms. Nucl Recept. PMID 16197558
- Xu RX et al. (2004) A structural basis for constitutive activity in the human CAR/RXRalpha heterodimer. Mol Cell. PMID 15610735
- Mimura J et al. (2003) Functional role of AhR in the expression of toxic effects by TCDD. Biochim Biophys Acta. PMID 12573486
- Mandard S et al. (2004) Peroxisome proliferator-activated receptor alpha target genes. Cell Mol Life Sci. PMID 14999402
- Hockley SL et al. (2007) AHR- and DNA-damage-mediated gene expression responses induced by benzo(a)pyrene in human cell lines. Chem Res Toxicol. PMID 17944540
- Li AC et al. (2004) PPAR- and LXR-dependent pathways controlling lipid metabolism and the development of atherosclerosis. J Lipid Res. PMID 15489539
- Nilsson S et al. (2011) Estrogen receptors: therapies targeted to receptor subtypes. Clin Pharmacol Ther. PMID 21124311
- Cai Y et al. (2002) The role of hepatocyte RXR alpha in xenobiotic-sensing nuclear receptor-mediated pathways. Eur J Pharm Sci. PMID 11803135
- Vezina CM et al. (2004) Subchronic exposure to TCDD, PeCDF, PCB126, and PCB153: effect on hepatic gene expression. Environ Health Perspect. PMID 15598615
- Willson TM et al. (2002) PXR, CAR and drug metabolism. Nat Rev Drug Discov. PMID 12120277
- Maglich JM et al. (2004) The nuclear receptor CAR is a regulator of thyroid hormone metabolism during caloric restriction. J Biol Chem. PMID 15004031
- Haarmann-Stemmann T et al. (2009) Growth factors, cytokines and their receptors as downstream targets of arylhydrocarbon receptor (AhR) signaling pathways. Biochem Pharmacol. PMID 18848820
- Le Vee M et al. (2010) Involvement of aryl hydrocarbon receptor in basal and 2,3,7,8-tetrachlorodibenzo-p-dioxin-induced expression of target genes in primary human hepatocytes. Toxicol In Vitro. PMID 20619336
- Fijten RR et al. (2013) Pathways for ligand activated nuclear receptors to unravel the genomic responses induced by hepatotoxicants. Curr Drug Metab. PMID 24261707
- Hariparsad N et al. (2009) Identification of pregnane-X receptor target genes and coactivator and corepressor binding to promoter elements in human hepatocytes. Nucleic Acids Res. PMID 19129222
- Pavek P et al. (2008) Xenobiotic-induced transcriptional regulation of xenobiotic metabolizing enzymes of the cytochrome P450 superfamily in human extrahepatic tissues. Curr Drug Metab. PMID 18288955
- Bock KW (2011) From differential induction of UDP-glucuronosyltransferases in rat liver to characterization of responsible ligand-activated transcription factors, and their multilevel crosstalk in humans. Biochem Pharmacol. PMID 21420387
- Rowlands JC et al. (1997) Aryl hydrocarbon receptor-mediated signal transduction. Crit Rev Toxicol. PMID 9099515